5-phospho-alpha-D-ribose 1-diphosphate biosynthesis in Rhodopirellula bahusiensis

Class: Metabolic intermediate biosynthesis. Proteins placed by automatic annotation (unreviewed entries).

Sub-pathway: 5-phospho-alpha-D-ribose 1-diphosphate from D-ribose 5-phosphate (route I)
Step 1 of 1: ribose-phosphate diphosphokinase (EC 2.7.6.1). Genes: prs (CEE69_19320, A0A2G1W3V9)
  D-ribose 5-phosphate + ATP = 5-phospho-alpha-D-ribose 1-diphosphate + AMP + H(+) [RHEA:15609]
